Cysteine Metabolism in Gracilibacillus boraciitolerans JCM 21714
Subsystem of EMBL GEMs Gracilibacillus boraciitolerans JCM 21714, a genome-scale metabolic model of Gracilibacillus boraciitolerans JCM 21714. It holds 9 reactions and 10 genes.
The model file names no subsystems; reactions are grouped by the subsystem or pathway that their identifiers have in BiGG, VMH, KEGG or MetaCyc, so a group may be only a fragment of its pathway.

1. Alanyl aminopeptidase (cys-gly) (AMPTASECG), EC 3.4.13.18
   Cys-Gly + H2O -> L-Cysteine + Glycine  (cytosol)
   Genes: WP_035722994.1

2. Cysteine Desulfhydrase (CYSDS), EC 4.4.1.8
   L-Cysteine + H2O -> Hydrogen sulfide + Ammonium + Pyruvate  (cytosol)
   Genes: WP_052000490.1

3. Cysteine desulfurase (CYSDSF)
   L-Cysteine -> L-Alanine + Sulfur  (cytosol)
   Genes: WP_035722994.1

4. Sulfate adenyltransferase (SADT2), EC 2.7.7.4
   ATP + GTP + H2O + Sulfate -> Adenosine 5'-phosphosulfate + GDP + Phosphate + Diphosphate  (cytosol)
   Genes: WP_035724147.1

5. Adenylyl-sulfate kinase (ADSK), EC 2.7.1.25
   Adenosine 5'-phosphosulfate + ATP -> ADP + H+ + 3'-Phosphoadenylyl sulfate  (cytosol)
   Genes: WP_035722028.1

6. Phosphoadenylyl-sulfate reductase (thioredoxin) (PAPSR), EC 1.8.4.8
   3'-Phosphoadenylyl sulfate + Reduced thioredoxin -> 2 H+ + Adenosine 3',5'-bisphosphate + Sulfite + Oxidized thioredoxin  (cytosol)
   Genes: WP_035722029.1 or WP_035722761.1

7. 3',5'-bisphosphate nucleotidase (BPNT), EC 3.1.3.7
   H2O + Adenosine 3',5'-bisphosphate -> AMP + Phosphate  (cytosol)
   Genes: WP_084040773.1

8. Serine O-acetyltransferase (SERAT), EC 2.3.1.30
   Acetyl-CoA + L-Serine <-> O-Acetyl-L-serine + CoA  (cytosol)
   Genes: WP_035723930.1 or WP_035724190.1

9. O-acetyl-L-serine sulfhydrylase (SLCYSS), EC 2.5.1.47
   O-Acetyl-L-serine + Thiosulfate -> Acetate + S-Sulfo-L-cysteine  (cytosol)
   Genes: WP_035721432.1